L-tryptophan biosynthesis in Massilia yuzhufengensis

Class: Amino-acid biosynthesis. Proteins placed by automatic annotation (unreviewed entries).

Sub-pathway: L-tryptophan from chorismate
Step 1 of 5: anthranilate synthase (EC 4.1.3.27). Genes: trpE (SAMN05216204_1399, A0A1I1VJN2)
  chorismate + L-glutamine = anthranilate + pyruvate + L-glutamate + H(+) [RHEA:21732]
Step 2 of 5: anthranilate phosphoribosyltransferase (EC 2.4.2.18). Genes: trpD (SAMN05216204_13911, A0A1I1VEP1)
  N-(5-phospho-beta-D-ribosyl)anthranilate + diphosphate = 5-phospho-alpha-D-ribose 1-diphosphate + anthranilate [RHEA:11768]
Step 3 of 5: phosphoribosylanthranilate isomerase (EC 5.3.1.24). Genes: trpF (SAMN05216204_11378, A0A1I1NI22)
  N-(5-phospho-beta-D-ribosyl)anthranilate = 1-(2-carboxyphenylamino)-1-deoxy-D-ribulose 5-phosphate [RHEA:21540]
Step 4 of 5: indole-3-glycerol-phosphate synthase (EC 4.1.1.48). Genes: trpC (SAMN05216204_13913, A0A1I1VE87)
  1-(2-carboxyphenylamino)-1-deoxy-D-ribulose 5-phosphate + H(+) = (1S,2R)-1-C-(indol-3-yl)glycerol 3-phosphate + CO2 + H2O [RHEA:23476]
Step 5 of 5: tryptophan synthase (EC 4.2.1.20). Genes: trpA (SAMN05216204_11376, A0A1I1NH88), trpB (SAMN05216204_11377, A0A1I1NN31)
  (1S,2R)-1-C-(indol-3-yl)glycerol 3-phosphate + L-serine = D-glyceraldehyde 3-phosphate + L-tryptophan + H2O [RHEA:10532]
